# Lipoic acid metabolism - Bombyx mandarina (wild silkworm)
KEGG pathway bman00785
Organism: Bombyx mandarina (wild silkworm) (Eukaryotes > Animals > Insects > Lepidoptera)
The steps and any description are KEGG's general ones. This genome's genes are matched to them by orthology.
Class: Metabolism > Metabolism of cofactors and vitamins

## Pyruvate oxidation, pyruvate => acetyl-CoA (module M00307, complete in this genome)
Step 1: Pyruvate + Thiamin diphosphate => 2-(alpha-Hydroxyethyl)thiamine diphosphate. Pyruvate + Thiamin diphosphate <=> 2-(alpha-Hydroxyethyl)thiamine diphosphate + CO2 (R00014, EC 1.2.4.1). Catalysed by pyruvate dehydrogenase E1 component subunit alpha: 114246237, L(b002) (114246265); pyruvate dehydrogenase E1 component subunit beta: Pdhb (114253509).
Step 2: 2-(alpha-Hydroxyethyl)thiamine diphosphate + Enzyme N6-(lipoyl)lysine <=> [Dihydrolipoyllysine-residue acetyltransferase] S-acetyldihydrolipoyllysine + Thiamin diphosphate (R03270, EC 1.2.4.1). Catalysed by pyruvate dehydrogenase E1 component subunit alpha: 114246237, L(b002); pyruvate dehydrogenase E1 component subunit beta: Pdhb.
Step 3: [Dihydrolipoyllysine-residue acetyltransferase] S-acetyldihydrolipoyllysine => Acetyl-CoA + Enzyme N6-(dihydrolipoyl)lysine. Acetyl-CoA + Enzyme N6-(dihydrolipoyl)lysine <=> CoA + [Dihydrolipoyllysine-residue acetyltransferase] S-acetyldihydrolipoyllysine (R02569, EC 2.3.1.12). Catalysed by pyruvate dehydrogenase E2 component (dihydrolipoyllysine-residue acetyltransferase): muc (114251574).
- Alternative to steps 1-3: Pyruvate => Acetyl-CoA. Pyruvate + CoA + NAD+ <=> Acetyl-CoA + CO2 + NADH + H+ (R00209, EC 1.2.1.104). Catalysed by pyruvate dehydrogenase E1 component subunit alpha: 114246237, L(b002); pyruvate dehydrogenase E1 component subunit beta: Pdhb; dihydrolipoyl dehydrogenase: DLDH (114249268); pyruvate dehydrogenase E2 component (dihydrolipoyllysine-residue acetyltransferase): muc.
Step 4: Enzyme N6-(dihydrolipoyl)lysine <=> Enzyme N6-(lipoyl)lysine. Enzyme N6-(dihydrolipoyl)lysine + NAD+ <=> Enzyme N6-(lipoyl)lysine + NADH + H+ (R07618, EC 1.8.1.4). Catalysed by dihydrolipoyl dehydrogenase: DLDH.

## Glycine cleavage system (module M00621, complete in this genome)
Step 1: Glycine + Lipoylprotein <=> [Protein]-S8-aminomethyldihydrolipoyllysine + CO2 (R03425, EC 1.4.4.2). Catalysed by glycine cleavage system P protein (glycine dehydrogenase): 114251343.
Step 2: [Protein]-S8-aminomethyldihydrolipoyllysine + Tetrahydrofolate <=> Dihydrolipoylprotein + 5,10-Methylenetetrahydrofolate + Ammonia (R04125, EC 2.1.2.10). Catalysed by glycine cleavage system T protein (aminomethyltransferase): LOC114243714 (114243714).
Step 3: Dihydrolipoylprotein <=> Lipoylprotein. Dihydrolipoylprotein + NAD+ <=> Lipoylprotein + NADH + H+ (R03815, EC 1.8.1.4). Catalysed by dihydrolipoyl dehydrogenase: DLDH.
Step 4: From the substrate of step 2: Glycine + Tetrahydrofolate => Ammonia + 5,10-Methylenetetrahydrofolate. Glycine + Tetrahydrofolate + NAD+ <=> 5,10-Methylenetetrahydrofolate + Ammonia + CO2 + NADH + H+ (R01221, EC 1.4.1.27). Catalysed by glycine cleavage system P protein (glycine dehydrogenase): 114251343; dihydrolipoyl dehydrogenase: DLDH; glycine cleavage system T protein (aminomethyltransferase): LOC114243714.

## Lipoic acid biosynthesis, animals and bacteria, octanoyl-ACP => dihydrolipoyl-H => dihydrolipoyl-E2 (module M00883, complete in this genome)
Step 1: Octanoyl-[acp] => [Glycine cleavage system H]-N6-octanoyl-L-lysine. Octanoyl-[acp] + Glycine cleavage system H <=> [Glycine cleavage system H]-N6-octanoyl-L-lysine + Acyl-carrier protein (R12428, EC 2.3.1.181). Catalysed by lipoyl(octanoyl) transferase 2: Lipt2 (114239494).
Step 2: [Glycine cleavage system H]-N6-octanoyl-L-lysine => Dihydrolipoylprotein. [Glycine cleavage system H]-N6-octanoyl-L-lysine + [Fe-S] cluster scaffold protein carrying a [4Fe-4S]2+ cluster + 2 S-Adenosyl-L-methionine + 2 Reduced [2Fe-2S] ferredoxin + 8 H+ <=> Dihydrolipoylprotein + [Fe-S] cluster scaffold protein + 2 Hydrogen sulfide + 4 Fe2+ + 2 L-Methionine + 2 5'-Deoxyadenosine + 2 Oxidized [2Fe-2S] ferredoxin (R12424, EC 2.8.1.8). Catalysed by lipoyl synthase: Las (114243737).
Step 3: Dihydrolipoylprotein => Enzyme N6-(dihydrolipoyl)lysine. Dihydrolipoylprotein + Lipoyl-carrier protein E2 <=> Glycine cleavage system H + Enzyme N6-(dihydrolipoyl)lysine (R12432, EC 2.3.1.204). Catalysed by lipoyltransferase 1: Lipt1 (114252988).

## Lipoic acid biosynthesis, plants and bacteria, octanoyl-ACP => dihydrolipoyl-E2/H (module M00881, partly present)
Step 1: Octanoyl-[acp] => [Lipoyl-carrier protein E2]-N6-octanoyl-L-lysine. Octanoyl-[acp] + Lipoyl-carrier protein E2 <=> [Lipoyl-carrier protein E2]-N6-octanoyl-L-lysine + Acyl-carrier protein (R12427, EC 2.3.1.181). Catalysed by lipoyltransferase 1: Lipt1.
Step 2: [Lipoyl-carrier protein E2]-N6-octanoyl-L-lysine => Enzyme N6-(dihydrolipoyl)lysine. [Lipoyl-carrier protein E2]-N6-octanoyl-L-lysine + [Fe-S] cluster scaffold protein carrying a [4Fe-4S]2+ cluster + 2 S-Adenosyl-L-methionine + 2 Reduced [2Fe-2S] ferredoxin + 8 H+ <=> Enzyme N6-(dihydrolipoyl)lysine + [Fe-S] cluster scaffold protein + 2 Hydrogen sulfide + 4 Fe2+ + 2 L-Methionine + 2 5'-Deoxyadenosine + 2 Oxidized [2Fe-2S] ferredoxin (R12423, EC 2.8.1.8). Catalysed by lipoyl synthase: Las.
Step 3: From the substrate of step 1: Octanoyl-[acp] => [Glycine cleavage system H]-N6-octanoyl-L-lysine. Reaction R12428 (Lipt2), as in step 1 of module M00883.
Step 4: [Glycine cleavage system H]-N6-octanoyl-L-lysine => Dihydrolipoylprotein. Reaction R12424 (Las), as in step 2 of module M00883.

## Further reactions
- Links Enzyme N6-(dihydrolipoyl)lysine + 2-Methylpropanoyl-CoA and [Dihydrolipoyllysine-residue (2-methylpropanoyl)transferase] S-(2-methylpropanoyl)dihydrolipoyllysine. 2-Methylpropanoyl-CoA + Enzyme N6-(dihydrolipoyl)lysine <=> CoA + [Dihydrolipoyllysine-residue (2-methylpropanoyl)transferase] S-(2-methylpropanoyl)dihydrolipoyllysine (R02662, EC 2.3.1.168). Catalysed by 2-oxoisovalerate dehydrogenase E2 component (dihydrolipoyl transacylase): Dbct (114244756).
- Links Enzyme N6-(dihydrolipoyl)lysine + (S)-2-Methylbutanoyl-CoA and [Dihydrolipoyllysine-residue (2-methylpropanoyl)transferase] S-(2-methylbutanoyl)dihydrolipoyllysine. (S)-2-Methylbutanoyl-CoA + Enzyme N6-(dihydrolipoyl)lysine <=> CoA + [Dihydrolipoyllysine-residue (2-methylpropanoyl)transferase] S-(2-methylbutanoyl)dihydrolipoyllysine (R03174, EC 2.3.1.168). Catalysed by 2-oxoisovalerate dehydrogenase E2 component (dihydrolipoyl transacylase): Dbct.
- Links Enzyme N6-(dihydrolipoyl)lysine + 3-Methylbutanoyl-CoA and [Dihydrolipoyllysine-residue (2-methylpropanoyl)transferase] S-(3-methylbutanoyl)dihydrolipoyllysine. 3-Methylbutanoyl-CoA + Enzyme N6-(dihydrolipoyl)lysine <=> CoA + [Dihydrolipoyllysine-residue (2-methylpropanoyl)transferase] S-(3-methylbutanoyl)dihydrolipoyllysine (R04097, EC 2.3.1.168). Catalysed by 2-oxoisovalerate dehydrogenase E2 component (dihydrolipoyl transacylase): Dbct.
- 2-Oxoglutarate + Thiamin diphosphate => 3-Carboxy-1-hydroxypropyl-ThPP. 2-Oxoglutarate + Thiamin diphosphate <=> 3-Carboxy-1-hydroxypropyl-ThPP + CO2 (R00621, EC 1.2.4.2). Catalysed by 2-oxoglutarate dehydrogenase E1 component: 114248924, Nc73EF (114250788).
- 3-Carboxy-1-hydroxypropyl-ThPP + Enzyme N6-(lipoyl)lysine <=> [Dihydrolipoyllysine-residue succinyltransferase] S-succinyldihydrolipoyllysine + Thiamin diphosphate (R03316, EC 1.2.4.2). Catalysed by 2-oxoglutarate dehydrogenase E1 component: 114248924, Nc73EF.
- Links Thiamin diphosphate + 3-Methyl-2-oxobutanoic acid and 2-Methyl-1-hydroxypropyl-ThPP. 3-Methyl-2-oxobutanoic acid + Thiamin diphosphate <=> 2-Methyl-1-hydroxypropyl-ThPP + CO2 (R07599, EC 1.2.4.4). Catalysed by 2-oxoisovalerate dehydrogenase E1 component subunit alpha: BckdhA (114252978); 2-oxoisovalerate dehydrogenase E1 component subunit beta: BckdhB (114251703).
- Links 2-Methyl-1-hydroxypropyl-ThPP + Enzyme N6-(lipoyl)lysine and Thiamin diphosphate + [Dihydrolipoyllysine-residue (2-methylpropanoyl)transferase] S-(2-methylpropanoyl)dihydrolipoyllysine. 2-Methyl-1-hydroxypropyl-ThPP + Enzyme N6-(lipoyl)lysine <=> [Dihydrolipoyllysine-residue (2-methylpropanoyl)transferase] S-(2-methylpropanoyl)dihydrolipoyllysine + Thiamin diphosphate (R07600, EC 1.2.4.4). Catalysed by 2-oxoisovalerate dehydrogenase E1 component subunit alpha: BckdhA; 2-oxoisovalerate dehydrogenase E1 component subunit beta: BckdhB.
- Links Thiamin diphosphate + 4-Methyl-2-oxopentanoate and 3-Methyl-1-hydroxybutyl-ThPP. 4-Methyl-2-oxopentanoate + Thiamin diphosphate <=> 3-Methyl-1-hydroxybutyl-ThPP + CO2 (R07601, EC 1.2.4.4). Catalysed by 2-oxoisovalerate dehydrogenase E1 component subunit alpha: BckdhA; 2-oxoisovalerate dehydrogenase E1 component subunit beta: BckdhB.
- Links 3-Methyl-1-hydroxybutyl-ThPP + Enzyme N6-(lipoyl)lysine and Thiamin diphosphate + [Dihydrolipoyllysine-residue (2-methylpropanoyl)transferase] S-(3-methylbutanoyl)dihydrolipoyllysine. 3-Methyl-1-hydroxybutyl-ThPP + Enzyme N6-(lipoyl)lysine <=> [Dihydrolipoyllysine-residue (2-methylpropanoyl)transferase] S-(3-methylbutanoyl)dihydrolipoyllysine + Thiamin diphosphate (R07602, EC 1.2.4.4). Catalysed by 2-oxoisovalerate dehydrogenase E1 component subunit alpha: BckdhA; 2-oxoisovalerate dehydrogenase E1 component subunit beta: BckdhB.
- Links Thiamin diphosphate + (S)-3-Methyl-2-oxopentanoic acid and 2-Methyl-1-hydroxybutyl-ThPP. (S)-3-Methyl-2-oxopentanoic acid + Thiamin diphosphate <=> 2-Methyl-1-hydroxybutyl-ThPP + CO2 (R07603, EC 1.2.4.4). Catalysed by 2-oxoisovalerate dehydrogenase E1 component subunit alpha: BckdhA; 2-oxoisovalerate dehydrogenase E1 component subunit beta: BckdhB.
- Links 2-Methyl-1-hydroxybutyl-ThPP + Enzyme N6-(lipoyl)lysine and Thiamin diphosphate + [Dihydrolipoyllysine-residue (2-methylpropanoyl)transferase] S-(2-methylbutanoyl)dihydrolipoyllysine. 2-Methyl-1-hydroxybutyl-ThPP + Enzyme N6-(lipoyl)lysine <=> [Dihydrolipoyllysine-residue (2-methylpropanoyl)transferase] S-(2-methylbutanoyl)dihydrolipoyllysine + Thiamin diphosphate (R07604, EC 1.2.4.4). Catalysed by 2-oxoisovalerate dehydrogenase E1 component subunit alpha: BckdhA; 2-oxoisovalerate dehydrogenase E1 component subunit beta: BckdhB.
- Thiamin diphosphate + 2-Oxoadipate => 4-Carboxy-1-hydroxybutyryl-ThPP. 2-Oxoadipate + Thiamin diphosphate <=> 4-Carboxy-1-hydroxybutyryl-ThPP + CO2 (R13166, EC 1.2.4.-). Catalysed by 2-oxoadipate dehydrogenase E1 component: 114252985.
- 4-Carboxy-1-hydroxybutyryl-ThPP + Enzyme N6-(lipoyl)lysine <=> [Dihydrolipoyllysine-residue succinyltransferase] S-glutaryldihydrolipoyllysine + Thiamin diphosphate (R13167, EC 1.2.4.-). Catalysed by 2-oxoadipate dehydrogenase E1 component: 114252985.
- [Dihydrolipoyllysine-residue succinyltransferase] S-glutaryldihydrolipoyllysine => Enzyme N6-(dihydrolipoyl)lysine + Glutaryl-CoA. Glutaryl-CoA + Enzyme N6-(dihydrolipoyl)lysine <=> CoA + [Dihydrolipoyllysine-residue succinyltransferase] S-glutaryldihydrolipoyllysine (R02571, EC 2.3.1.61). Catalysed by 2-oxoglutarate dehydrogenase E2 component (dihydrolipoamide succinyltransferase): 114241640, 114246461.
- [Dihydrolipoyllysine-residue succinyltransferase] S-succinyldihydrolipoyllysine => Succinyl-CoA + Enzyme N6-(dihydrolipoyl)lysine. Succinyl-CoA + Enzyme N6-(dihydrolipoyl)lysine <=> CoA + [Dihydrolipoyllysine-residue succinyltransferase] S-succinyldihydrolipoyllysine (R02570, EC 2.3.1.61). Catalysed by 2-oxoglutarate dehydrogenase E2 component (dihydrolipoamide succinyltransferase): 114241640, 114246461.
- Lipoyl-AMP => Enzyme N6-(lipoyl)lysine. Lipoyl-AMP + Lipoyl-carrier protein E2 <=> Enzyme N6-(lipoyl)lysine + AMP (R12450). Catalysed by lipoyltransferase 1: Lipt1.

## Modules complete in this genome
- Glycine cleavage system (M00621)
- Pyruvate oxidation, pyruvate => acetyl-CoA (M00307)
- Lipoic acid biosynthesis, eukaryotes, octanoyl-ACP => dihydrolipoyl-H (M00882)
- Lipoic acid biosynthesis, animals and bacteria, octanoyl-ACP => dihydrolipoyl-H => dihydrolipoyl-E2 (M00883)
